Anaplerotic Reactions in Verrucosispora sediminis CGMCC 4 3550
Subsystem of EMBL GEMs Verrucosispora sediminis CGMCC 4 3550, a genome-scale metabolic model of Verrucosispora sediminis CGMCC 4 3550. It holds 8 reactions and 9 genes.
The model file names no subsystems; reactions are grouped by the subsystem or pathway that their identifiers have in BiGG, VMH, KEGG or MetaCyc, so a group may be only a fragment of its pathway.

reaction | equation | compartment | EC | gene rule | PMID
ICL: Isocitrate lyase | Isocitrate → Glyoxylate + Succinate | cytosol | 4.1.3.1 | WP_093402157.1 | -
MALS: Malate synthase | Acetyl-CoA + Glyoxylate + H2O → CoA + H+ + L-Malate | cytosol | 2.3.3.9 | WP_093402158.1 | -
ME1: Malic enzyme (NAD) | L-Malate + NAD+ → CO2 + NADH + Pyruvate | cytosol | 1.1.1.39 | WP_093405256.1 | -
ME2: Malic enzyme (NADP) | L-Malate + NADP+ → CO2 + NADPH + Pyruvate | cytosol | 1.1.1.40 | WP_093405256.1 or WP_093410252.1 | -
PPA: Inorganic diphosphatase | H2O + Diphosphate → H+ + 2 Phosphate | cytosol | 3.6.1.1 | WP_093401326.1 or WP_093406362.1 or WP_093409905.1 | -
PPA2: Inorganic triphosphatase | H2O + Inorganic triphosphate → H+ + Phosphate + Diphosphate | cytosol | 3.6.1.25 | WP_093401326.1 or WP_093406362.1 | -
PPC: Phosphoenolpyruvate carboxylase | CO2 + H2O + Phosphoenolpyruvate → H+ + Oxaloacetate + Phosphate | cytosol | 4.1.1.31 | WP_093406668.1 | -
PPCK: Phosphoenolpyruvate carboxykinase | ATP + Oxaloacetate → ADP + CO2 + Phosphoenolpyruvate | cytosol | 4.1.1.49 | WP_093406294.1 | -

Genes: WP_093402157.1, WP_093402158.1, WP_093405256.1, WP_093410252.1, WP_093401326.1, WP_093406362.1, WP_093409905.1, WP_093406668.1, WP_093406294.1